D-alanine biosynthesis in [Eubacterium] cellulosolvens 6

Class: Amino-acid biosynthesis. Proteins placed by automatic annotation (unreviewed entries).

Sub-pathway: D-alanine from L-alanine
Step 1 of 1: alanine racemase (EC 5.1.1.1). Genes: EubceDRAFT1_1708 (I5AUL3)
  L-alanine = D-alanine [RHEA:20249]
